Gluconeogenesis in Methylomonas methanica MC09

Class: Carbohydrate biosynthesis. Proteins placed by automatic annotation (unreviewed entries).

Member: fructose-bisphosphatase (EC 3.1.3.11). Genes: fbp (Metme_1305, F9ZXC1)
  beta-D-fructose 1,6-bisphosphate + H2O = beta-D-fructose 6-phosphate + phosphate [RHEA:11064]
Member: pyruvate, water dikinase (EC 2.7.9.2). Genes: Metme_3072 (G0A2U7)
  pyruvate + ATP + H2O = phosphoenolpyruvate + AMP + phosphate + 2 H(+) [RHEA:11364]
Member: glucose-6-phosphate isomerase (EC 5.3.1.9). Genes: pgi (Metme_0451, G0A283), pgi (Metme_0650, G0A446)
  alpha-D-glucose 6-phosphate = beta-D-fructose 6-phosphate [RHEA:11816]
Member: triose-phosphate isomerase (EC 5.3.1.1). Genes: tpiA (Metme_3290, G0A5F5)
  D-glyceraldehyde 3-phosphate = dihydroxyacetone phosphate [RHEA:18585]
